Root angle formation: elongation and curvature response

Organism: Brassica napus
Source: Plant Reactome R-BNA-9916190; GO: gravitropism (GO:0009630)

Inferred computationally, by protein orthology, from the curated rice pathway; names of forms and residue numbers follow that pathway's proteins.

Part of: Root gravitropism
Sub-pathways:
- Reactive oxygen species (ROS) homeostasis

Steps (the source gives no order; links and order are inferred where one step's product is used by another):

Reaction 1: transport of OsEGT2 from cytosol to nucleus
Inputs: Homologues of OsEGT2 [cytosol]
Outputs: Homologues of OsEGT2 [nucleoplasm]
Where:
  Homologues of OsEGT2 = any of GSBRNA2T00111774001, GSBRNA2T00125195001, GSBRNA2T00059516001, BNAC01G39700D, GSBRNA2T00038954001
Followed by: step 2, step 3

Reaction 2: Interaction between OsEGT2 and OsGXM
Inputs: Homologues of OsEGT2 + Homologues of OsGXM
Outputs: OsEGT2-OsGXM
Takes place in: nucleoplasm
Where:
  Homologues of OsGXM = any of LOC111200262, GSBRNA2T00064973001, GSBRNA2T00047150001, LOC106421018, LOC106379355, GSBRNA2T00091722001, LOC106453145, LOC106354154
  OsEGT2-OsGXM = complex of Homologues of OsEGT2, Homologues of OsGXM

Reaction 3: Oligomerization of OsEGT2
Inputs: 8 Homologues of OsEGT2
Outputs: EGT2TF complex
Takes place in: nucleoplasm
Where:
  EGT2TF complex = complex of 8 Homologues of OsEGT2

Reaction 4: Expression of OsDrAp2
Outputs: Homologues of OsDrAp2
Takes place in: nucleoplasm
Where:
  Homologues of OsDrAp2 = any of LOC106397272, GSBRNA2T00096456001, GSBRNA2T00136096001, LOC106446099, LOC106353091, LOC106351583, GSBRNA2T00110656001

Reaction 5: phosphorylation of OsEGT2
Inputs: Homologues of OsEGT2 + ATP
Outputs: ADP + Homologues of OsEGT2-Phosphorylated + H+
Takes place in: cytosol
Catalyst: Homologues of CPK3 [plasma membrane], obsolete calcium-dependent protein kinase activity
Where:
  Homologues of OsEGT2-Phosphorylated = any of phospho-GSBRNA2T00111774001, phospho-GSBRNA2T00125195001, phospho-GSBRNA2T00059516001, phospho-GSBRNA2T00018521001 (BNAC01G39700D), phospho-GSBRNA2T00038954001
  phospho-GSBRNA2T00111774001: with O-phospho-L-serine
  phospho-GSBRNA2T00125195001: with O-phospho-L-serine
  phospho-GSBRNA2T00059516001: with O-phospho-L-serine
  phospho-GSBRNA2T00018521001 (BNAC01G39700D): with O-phospho-L-serine
  phospho-GSBRNA2T00038954001: with O-phospho-L-serine
  Homologues of CPK3 = any of CPK3 (LOC106445650), CPK3 (LOC106390737), CPK3 (GSBRNA2T00129328001), CPK3 (LOC106383950), CPK3 (LOC106440086), CPK3 (GSBRNA2T00151275001)

Reaction 6: cell wall loosening by expansins
Inputs: Cell Wall Martix [plant-type cell wall]
Outputs: XXXG xyloglucan [Golgi lumen] + (1,4-beta-D-glucan) [plant-type cell wall]
Catalyst: Homologues of OsEXPA3 [extracellular region], structural constituent of cell wall
Where:
  XXXG xyloglucan = XXXG xylogulcan
  Homologues of OsEXPA3 = any of OsEXPA3 (GSBRNA2T00019837001), OsEXPA3 (GSBRNA2T00089593001), OsEXPA3 (GSBRNA2T00043989001), OsEXPA3 (GSBRNA2T00010559001), OsEXPA3 (LOC106386303), OsEXPA3 (LOC106378321)

Reaction 7: Expression of OsEGT1
Outputs: Homologues of OsEGT1
Takes place in: nucleoplasm
Where:
  Homologues of OsEGT1 = any of OsEGT1 (LOC106432750), OsEGT1 (GSBRNA2T00122954001), OsEGT1 (GSBRNA2T00083693001), OsEGT1 (LOC106371857), OsEGT1 (GSBRNA2T00048010001), OsEGT1 (LOC106402261)

Genes (sub-pathways included) (71): BNAC01G39700D, GSBRNA2T00000056001, GSBRNA2T00000352001, GSBRNA2T00010559001, GSBRNA2T00016164001, GSBRNA2T00018112001, GSBRNA2T00018608001, GSBRNA2T00019314001, GSBRNA2T00019837001, GSBRNA2T00035584001, GSBRNA2T00038954001, GSBRNA2T00043989001, GSBRNA2T00045217001, GSBRNA2T00047150001, GSBRNA2T00048010001, GSBRNA2T00059516001, GSBRNA2T00060251001, GSBRNA2T00064973001, GSBRNA2T00065523001, GSBRNA2T00072328001, GSBRNA2T00072849001, GSBRNA2T00072850001, GSBRNA2T00082686001, GSBRNA2T00083693001, GSBRNA2T00089593001, GSBRNA2T00091722001, GSBRNA2T00096456001, GSBRNA2T00110656001, GSBRNA2T00111774001, GSBRNA2T00113662001, GSBRNA2T00122280001, GSBRNA2T00122954001, GSBRNA2T00125195001, GSBRNA2T00127784001, GSBRNA2T00129328001, GSBRNA2T00135546001, GSBRNA2T00136096001, GSBRNA2T00136881001, GSBRNA2T00147418001, GSBRNA2T00150172001, GSBRNA2T00151275001, GSBRNA2T00151767001, GSBRNA2T00156205001, LOC106345704, LOC106351583, LOC106353091, LOC106354154, LOC106360530, LOC106364083, LOC106364984, LOC106371857, LOC106378321, LOC106379355, LOC106383950, LOC106385873, LOC106386303, LOC106390737, LOC106397272, LOC106402261, LOC106411572, LOC106421018, LOC106432750, LOC106435636, LOC106440086, LOC106445650, LOC106446099, LOC106452637, LOC106452722, LOC106453145, LOC111200262, LOC125587591
Oryza sativa Japonica Group genes: CPK13, CPK5, RBOHE, RBOHF